Solute transport > carrier-mediated transport > VIT family > iron cation transporter (VTL)
Oropetium thomaeum, MapMan bin assignment (PLAZA 5.0)

Identifier: 24.2.12.3
Parent bin: Solute transport > carrier-mediated transport > VIT family

Genes assigned to this bin (3):
- Ot_Chr1_g02886
- Ot_Chr1_g24891
- Ot_Chr6_g12227
